Path2Models BMID000000140511: Steroid biosynthesis
Organism: Taeniopygia guttata
31 reactions and 16 genes.
The model assigns no subsystems; reactions are grouped by the KEGG pathway of their KEGG reaction, so a group may be only a fragment of its pathway. Arrows are two-way because the pipeline did not curate directions.

1. R07486, EC 1.14.21.6, 1.3.3.-
   2 H(+) + 5-dehydroavenasterol <=> avenasterol  (intracellular)
   Genes: SC5D

2. cholesterol:NADP+ Delta24-oxidoreductase, EC 1.3.1.72
   H(+) + NADPH + desmosterol <=> cholesterol + NADP(+)  (intracellular)
   Genes: DHCR24

3. Cholesterol:NAD+ delta7-oxidoreductase, EC 1.3.1.21
   H(+) + NADH(2-) + cholesta-5,7-dien-3beta-ol <=> cholesterol + NAD(+)  (intracellular)
   Genes: DHCR7

4. Cholesterol:NADP+ delta7-oxidoreductase, EC 1.3.1.21
   H(+) + NADPH + cholesta-5,7-dien-3beta-ol <=> cholesterol + NADP(+)  (intracellular)
   Genes: DHCR7

5. cholesterol ester acylhydrolase, EC 3.1.1.13
   H2O + cholesterol ester <=> cholesterol + fatty acid anion  (intracellular)
   Genes: LIPA or CEL

6. Acyl-CoA:cholesterol O-acyltransferase, EC 2.3.1.26
   cholesterol + acyl-CoA <=> CoA + cholesterol ester  (intracellular)
   Genes: SOAT1

7. 5alpha-cholest-7-en-3beta-ol, NADPH:oxygen 5-oxidoreductase, EC 1.14.21.6, 1.3.3.2
   2 H2O + NADP(+) + cholesta-5,7-dien-3beta-ol <=> H(+) + dioxygen + NADPH + 5alpha-cholest-7-en-3beta-ol  (intracellular)
   Genes: SC5D

8. 5alpha-cholest-7-en-3beta-ol, NADH:oxygen 5-oxidoreductase, EC 1.14.21.6
   2 H2O + cholesta-5,7-dien-3beta-ol + NAD(+) <=> H(+) + NADH(2-) + dioxygen + 5alpha-cholest-7-en-3beta-ol  (intracellular)
   Genes: SC5D

9. lanosterol D24-reductase, EC 1.3.1.72
   H(+) + NADPH + 5alpha-cholesta-7,24-dien-3beta-ol <=> NADP(+) + 5alpha-cholest-7-en-3beta-ol  (intracellular)
   Genes: DHCR24

10. 5alpha-cholest-7-en-3beta-ol, NAD(P)H:oxygen 5-oxidoreductase, EC 1.14.21.6
   H(+) + ergosta-5,7,24(28)-trien-3beta-ol + NADPH <=> NADP(+) + episterol  (intracellular)
   Genes: SC5D

11. R07491, EC 1.14.21.6
   episterol <=> ergosta-5,7,24(28)-trien-3beta-ol  (intracellular)
   Genes: SC5D

12. R07492, EC 1.3.1.21
   ergosta-5,7,24(28)-trien-3beta-ol <=> 24-methylenecholesterol  (intracellular)
   Genes: DHCR7

13. R07493, EC 1.3.1.72
   H(+) + 24-methylenecholesterol + NADPH <=> campesterol + NADP(+)  (intracellular)
   Genes: DHCR24

14. R07507, EC 1.3.1.72
   H(+) + NADPH + 7-dehydrodesmosterol <=> NADP(+) + cholesta-5,7-dien-3beta-ol  (intracellular)
   Genes: DHCR24

15. R07498, EC 1.3.1.72
   H(+) + zymosterol + NADPH <=> 5alpha-cholest-8-en-3beta-ol + NADP(+)  (intracellular)
   Genes: DHCR24

16. R07499, EC 1.3.1.72
   H(+) + NADPH + 14-demethyllanosterol <=> NADP(+) + 4,4-dimethyl-5α-cholesta-8-en-3-β-ol  (intracellular)
   Genes: DHCR24

17. R07488, EC 1.3.1.70, 1.3.1.72
   H(+) + isofucosterol + NADPH <=> sitosterol + NADP(+)  (intracellular)
   Genes: DHCR24

18. sterol,NADPH:oxygen oxidoreductase (14-methyl cleaving), EC 1.14.13.70
   4 H2O + formate + 3 NADP(+) + 4α-methyl-5α-ergosta-8,14,24(28)-trien-3β-ol <=> 2 H(+) + obtusifoliol + 3 dioxygen + 3 NADPH  (intracellular)
   Genes: CYP51A1

19. R07509, EC 1.14.13.72
   4 H2O + 4α-carboxy-4β-methyl-5α-cholesta-8,24-dien-3β-ol + 3 NADP(+) <=> 2 H(+) + 3 dioxygen + 3 NADPH + 14-demethyllanosterol  (intracellular)
   Genes: MSMO1 or FAXDC2

20. Lanosterol,NADPH:oxygen oxidoreductase (14-methyl cleaving), EC 1.14.13.70
   2 H(+) + 3 dioxygen + lanosterol + 3 NADPH <=> 4,4-dimethyl-5alpha-cholesta-8,14,24-trien-3beta-ol + 4 H2O + formate + 3 NADP(+)  (intracellular)
   Genes: CYP51A1

21. R07494, EC 1.1.1.170
   CO(2) + 3-dehydro-4-methylzymosterol + NADPH <=> 4α-carboxy-4β-methyl-5α-cholesta-8,24-dien-3β-ol + NADP(+)  (intracellular)
   Genes: NSDHL

22. lanosterol delta24-reductase, EC 1.3.1.72
   H(+) + lanosterol + NADPH <=> 24,25-dihydrolanosterol + NADP(+)  (intracellular)
   Genes: DHCR24

23. 4alpha-methylzymosterol:NADP+ 3-oxidoreductase, EC 1.1.1.270
   H(+) + 3-dehydro-4-methylzymosterol + NADPH <=> 4alpha-methylzymosterol + NADP(+)  (intracellular)
   Genes: HSD17B7

24. R03611, EC 1.14.13.13, 1.14.13.159
   H2O + NADP(+) + calcidiol <=> H(+) + calciol + dioxygen + NADPH  (intracellular)
   Genes: CYP2R1 or CYP2R1

25. calcitriol,NADPH:oxygen oxidoreductase (24-hydroxylating), EC 1.14.13.126
   H2O + calcitetrol + NADP(+) <=> H(+) + calcitriol + dioxygen + NADPH  (intracellular)
   Genes: CYP24A1

26. calcidiol,NADPH:oxygen oxidoreductase (24-hydroxylating), EC 1.14.13.126
   H2O + NADP(+) + (24R)-24,25-dihydroxycalciol <=> H(+) + dioxygen + NADPH + calcidiol  (intracellular)
   Genes: CYP24A1

27. squalene,NADPH:oxygen oxidoreductase (2,3-epoxidizing), EC 1.14.13.132, 1.14.99.7
   H(+) + squalene + dioxygen + NADPH <=> (S)-2,3-epoxysqualene + H2O + NADP(+)  (intracellular)
   Genes: SQLE

28. (S)-2,3-Epoxysqualene mutase (cyclizing, lanosterol-forming), EC 5.4.99.7
   (S)-2,3-epoxysqualene <=> lanosterol  (intracellular)
   Genes: LSS

29. presqualene-diphosphate diphosphate-lyase (reducing, squalene-forming), EC 1.3.1.-, 1.3.1.96, 2.5.1.21
   H(+) + presqualene diphosphate + NADPH <=> diphosphate(3-) + squalene + NADP(+)  (intracellular)
   Genes: FDFT1

30. farnesyl-diphosphate:farnesyl-diphosphate farnesyltransferase, EC 2.5.1.-, 2.5.1.103, 2.5.1.21, 2.5.1.96
   2 Farnesyl diphosphate <=> diphosphate(3-) + presqualene diphosphate  (intracellular)
   Genes: FDFT1

31. R07487, EC 1.3.1.21
   5-dehydroavenasterol <=> isofucosterol  (intracellular)
   Genes: DHCR7

Genes: SC5D, DHCR7, DHCR24, CYP51A1, LSS, NSDHL, MSMO1, FAXDC2, HSD17B7, LIPA, CEL, SOAT1, CYP2R1, CYP24A1, FDFT1, SQLE